# Cyanoamino acid metabolism - Aurantimonas sp. HBX-1
KEGG pathway aub00460
Organism: Aurantimonas sp. HBX-1 (Prokaryotes > Bacteria > Alphaproteobacteria > Aurantimonas)
Projected from a reference pathway through KEGG orthologs, so not all of it need apply to this organism.
Only part of this genome's gene assignments is listed here.
Class: Metabolism > Metabolism of other amino acids

Reactions:
* 3-Cyano-L-alanine => gamma-Glutamyl-beta-cyanoalanine. 3-Cyano-L-alanine + L-Glutamate <=> gamma-Glutamyl-beta-cyanoalanine + H2O (R03970, EC 2.3.2.2). Catalysed by gamma-glutamyltranspeptidase / glutathione hydrolase: ggt (LXB15_00805).
* 3-Aminopropiononitrile => gamma-Glutamyl-beta-aminopropiononitrile. 3-Aminopropiononitrile + L-Glutamate <=> gamma-Glutamyl-beta-aminopropiononitrile + H2O (R03971, EC 2.3.2.2). Catalysed by gamma-glutamyltranspeptidase / glutathione hydrolase: ggt.
